MapMan bin: Vesicle trafficking > Golgi-ER retrograde trafficking > vesicle tethering > DSL1 tethering complex > component MIP1
Species: Brassica napus
Database: MapMan bin assignment (PLAZA 5.0)
Identifier: 22.2.3.2.2
Parent bin: Vesicle trafficking > Golgi-ER retrograde trafficking > vesicle tethering > DSL1 tethering complex

Genes assigned to this bin (4):
A03p18530, A05p12730, C03p21580, C04p16650
